Organism: Thermomonospora curvata DSM 43183. Proteins placed by automatic annotation (unreviewed entries).

Other members. Genes: Tcur_4954 (D1A8F5)

Pathway: glycosylphosphatidylinositol-anchor biosynthesis (glycolipid biosynthesis) in Thermomonospora curvata DSM 43183.
